Phosphatidylinositol phosphate biosynthesis in Acipenser ruthenus

Class: Phospholipid metabolism. Proteins placed by automatic annotation (unreviewed entries).

Member: phosphatidylinositol-4,5-bisphosphate 3-kinase (EC 2.7.1.153). Genes: EOD39_17918 (A0A444V2C4), EOD39_17834 (A0A444V2H5)
  a 1,2-diacyl-sn-glycero-3-phospho-(1D-myo-inositol-4,5-bisphosphate) + ATP = a 1,2-diacyl-sn-glycero-3-phospho-(1D-myo-inositol-3,4,5-trisphosphate) + ADP + H(+) [RHEA:21292]
Member: phosphatidylinositol-4,5-bisphosphate 3-kinase (EC 2.7.1.153); non-specific serine/threonine protein kinase (EC 2.7.11.1); phosphatidylinositol 3-kinase (EC 2.7.1.137); phosphatidylinositol-4-phosphate 3-kinase (EC 2.7.1.154). Genes: EOD39_6285 (A0A444UAM9), EOD39_8480 (A0A662YXJ1)
  a 1,2-diacyl-sn-glycero-3-phospho-(1D-myo-inositol-4,5-bisphosphate) + ATP = a 1,2-diacyl-sn-glycero-3-phospho-(1D-myo-inositol-3,4,5-trisphosphate) + ADP + H(+) [RHEA:21292]
  L-seryl-[protein] + ATP = O-phospho-L-seryl-[protein] + ADP + H(+) [RHEA:17989]
  a 1,2-diacyl-sn-glycero-3-phospho-(1D-myo-inositol) + ATP = a 1,2-diacyl-sn-glycero-3-phospho-(1D-myo-inositol-3-phosphate) + ADP + H(+) [RHEA:12709]
  a 1,2-diacyl-sn-glycero-3-phospho-(1D-myo-inositol 4-phosphate) + ATP = a 1,2-diacyl-sn-glycero-3-phospho-(1D-myo-inositol-3,4-bisphosphate) + ADP + H(+) [RHEA:18373]
Member: phosphatidylinositol-4,5-bisphosphate 3-kinase (EC 2.7.1.153); non-specific serine/threonine protein kinase (EC 2.7.11.1); phosphatidylinositol 3-kinase (EC 2.7.1.137). Genes: EOD39_1921 (A0A444U5T4)
  a 1,2-diacyl-sn-glycero-3-phospho-(1D-myo-inositol-4,5-bisphosphate) + ATP = a 1,2-diacyl-sn-glycero-3-phospho-(1D-myo-inositol-3,4,5-trisphosphate) + ADP + H(+) [RHEA:21292]
  L-seryl-[protein] + ATP = O-phospho-L-seryl-[protein] + ADP + H(+) [RHEA:17989]
  a 1,2-diacyl-sn-glycero-3-phospho-(1D-myo-inositol) + ATP = a 1,2-diacyl-sn-glycero-3-phospho-(1D-myo-inositol-3-phosphate) + ADP + H(+) [RHEA:12709]
  1-octadecanoyl-2-(5Z,8Z,11Z,14Z)-eicosatetraenoyl-sn-glycero-3-phospho-1D-myo-inositol 4,5-bisphosphate + ATP = 1-octadecanoyl-2-(5Z,8Z,11Z,14Z-eicosatetraenoyl)-sn-glycero-3-phospho-(1D-myo-inositol 3,4,5-triphosphate) + ADP + H(+) [RHEA:43396]
  1,2-dioctanoyl-sn-glycero-3-phospho-(1D-myo-inositol-4,5-bisphosphate) + ATP = 1,2-dioctanoyl-sn-glycero-3-phospho-(1D-myo-inositol-3,4,5-trisphosphate) + ADP + H(+) [RHEA:55632]
Member: phosphatidylinositol-4,5-bisphosphate 3-kinase (EC 2.7.1.153); non-specific serine/threonine protein kinase (EC 2.7.11.1); phosphatidylinositol 3-kinase (EC 2.7.1.137). Genes: EOD39_0602 (A0A444TZB1)
  a 1,2-diacyl-sn-glycero-3-phospho-(1D-myo-inositol-4,5-bisphosphate) + ATP = a 1,2-diacyl-sn-glycero-3-phospho-(1D-myo-inositol-3,4,5-trisphosphate) + ADP + H(+) [RHEA:21292]
  L-seryl-[protein] + ATP = O-phospho-L-seryl-[protein] + ADP + H(+) [RHEA:17989]
  1-octadecanoyl-2-(5Z,8Z,11Z,14Z)-eicosatetraenoyl-sn-glycero-3-phospho-1D-myo-inositol 4,5-bisphosphate + ATP = 1-octadecanoyl-2-(5Z,8Z,11Z,14Z-eicosatetraenoyl)-sn-glycero-3-phospho-(1D-myo-inositol 3,4,5-triphosphate) + ADP + H(+) [RHEA:43396]
  a 1,2-diacyl-sn-glycero-3-phospho-(1D-myo-inositol) + ATP = a 1,2-diacyl-sn-glycero-3-phospho-(1D-myo-inositol-3-phosphate) + ADP + H(+) [RHEA:12709]
  1,2-dioctanoyl-sn-glycero-3-phospho-(1D-myo-inositol-4,5-bisphosphate) + ATP = 1,2-dioctanoyl-sn-glycero-3-phospho-(1D-myo-inositol-3,4,5-trisphosphate) + ADP + H(+) [RHEA:55632]
Member: phosphatidylinositol-4,5-bisphosphate 3-kinase (EC 2.7.1.153). Genes: EOD39_7669 (A0A444U640), EOD39_9289 (A0A662YVI9)
  a 1,2-diacyl-sn-glycero-3-phospho-(1D-myo-inositol-4,5-bisphosphate) + ATP = a 1,2-diacyl-sn-glycero-3-phospho-(1D-myo-inositol-3,4,5-trisphosphate) + ADP + H(+) [RHEA:21292]
  1-octadecanoyl-2-(5Z,8Z,11Z,14Z)-eicosatetraenoyl-sn-glycero-3-phospho-1D-myo-inositol 4,5-bisphosphate + ATP = 1-octadecanoyl-2-(5Z,8Z,11Z,14Z-eicosatetraenoyl)-sn-glycero-3-phospho-(1D-myo-inositol 3,4,5-triphosphate) + ADP + H(+) [RHEA:43396]
